One subsystem of phaeogem Laminaria digitata MALE, a genome-scale metabolic model of Laminaria digitata: 3 reactions and 60 genes.

reaction | equation | compartment | EC | gene rule | PMID
lipoprotein lipase | a triacyl-sn-glycerol + H2O -> a 1,2-diacyl-sn-glycerol + a fatty acid + H+ | cytosol | - | (L_digitata_M_contig99442_1_1 and L_digitata_M_contig26560_1_1) or (L_digitata_M_contig86679_1_1 and L_digitata_M_contig36368_1_1 and L_digitata_M_contig10389_1_1 and L_digitata_M_contig78756_1_1 and L_digitata_M_contig38713_2_1) or (L_digitata_M_contig26783_1_1) or (L_digitata_M_contig1868_6_1) or (L_digitata_M_contig75817_1_1) or (L_digitata_M_contig88514_1_1) or (L_digitata_M_contig35239_1_1) or (L_digitata_M_contig788_1_1) or (L_digitata_M_contig18816_1_1) or (L_digitata_M_contig18630_1_1) or (L_digitata_M_contig26560_1_1) or (L_digitata_M_contig78756_1_1 and L_digitata_M_contig10389_1_1) or (L_digitata_M_contig25647_2_2) or (L_digitata_M_contig55623_1_1) or (L_digitata_M_contig6276_1_1 and L_digitata_M_contig18796_2_1) or (L_digitata_M_contig7173_5_1) or (L_digitata_M_contig2805_5_2) or (L_digitata_M_contig11651_1_1 and L_digitata_M_contig24211_2_1) or (L_digitata_M_contig38713_2_1) or (L_digitata_M_contig55260_1_1) or (L_digitata_M_contig99442_1_1) or (L_digitata_M_contig27594_1_1) or (L_digitata_M_contig6782_6_1) or (L_digitata_M_contig14216_1_1) or (L_digitata_M_contig12499_1_1) or (L_digitata_M_contig16787_1_2) or (L_digitata_M_contig55260_1_1 and L_digitata_M_contig19013_1_1) or (L_digitata_M_contig52053_1_1) or (L_digitata_M_contig38713_1_1) or (L_digitata_M_contig17622_1_1) or (L_digitata_M_contig136409_2_1) or (L_digitata_M_contig86679_1_1) or (L_digitata_M_contig86679_1_1 and L_digitata_M_contig36368_1_1 and L_digitata_M_contig10389_1_1 and L_digitata_M_contig78756_1_1 and L_digitata_M_contig38713_2_1 and L_digitata_M_contig38713_1_1 and L_digitata_M_contig10389_3_1) or (L_digitata_M_contig24211_2_1) or (L_digitata_M_contig36634_2_1) or (L_digitata_M_contig11021_4_1) or (L_digitata_M_contig437_2_2) or (L_digitata_M_contig26560_1_1 and L_digitata_M_contig18816_1_1 and L_digitata_M_contig55623_1_1 and L_digitata_M_contig19013_1_1 and L_digitata_M_contig25647_2_2 and L_digitata_M_contig99442_1_1 and L_digitata_M_contig55260_1_1) or (L_digitata_M_contig75817_1_1 and L_digitata_M_contig52053_1_1 and L_digitata_M_contig26783_1_1) or (L_digitata_M_contig24211_5_2) | -
lipoprotein lipase | a 1,2-diacyl-sn-glycerol + H2O -> a 2-acylglycerol + a fatty acid + H+ | cytosol | - | (L_digitata_M_contig99442_1_1) or (L_digitata_M_contig26560_1_1) or (L_digitata_M_contig18816_1_1) or (L_digitata_M_contig25647_2_2) or (L_digitata_M_contig99442_1_1 and L_digitata_M_contig26560_1_1) or (L_digitata_M_contig26560_1_1 and L_digitata_M_contig18816_1_1 and L_digitata_M_contig55623_1_1 and L_digitata_M_contig19013_1_1 and L_digitata_M_contig25647_2_2 and L_digitata_M_contig99442_1_1 and L_digitata_M_contig55260_1_1) or (L_digitata_M_contig55623_1_1) or (L_digitata_M_contig55260_1_1) or (L_digitata_M_contig55260_1_1 and L_digitata_M_contig19013_1_1) or (L_digitata_M_contig136409_2_1) | -
acylglycerol lipase | a 2-acylglycerol + H2O -> glycerol + a fatty acid + H+ | cytosol | - | (L_digitata_M_contig54314_2_1) or (L_digitata_M_contig11064_2_1) or (L_digitata_M_contig21426_1_1) or (L_digitata_M_contig99442_1_1 and L_digitata_M_contig26560_1_1) or (L_digitata_M_contig99442_1_1) or (L_digitata_M_contig39709_2_1) or (L_digitata_M_contig26560_1_1) or (L_digitata_M_contig31571_3_1) or (L_digitata_M_contig18816_1_1) or (L_digitata_M_contig54314_2_1 and L_digitata_M_contig39709_2_1) or (L_digitata_M_contig104870_1_1) or (L_digitata_M_contig57854_1_1) or (L_digitata_M_contig56958_2_1) or (L_digitata_M_contig57854_1_1 and L_digitata_M_contig22593_2_1 and L_digitata_M_contig11064_2_1) or (L_digitata_M_contig26560_1_1 and L_digitata_M_contig18816_1_1 and L_digitata_M_contig55623_1_1 and L_digitata_M_contig19013_1_1 and L_digitata_M_contig25647_2_2 and L_digitata_M_contig99442_1_1 and L_digitata_M_contig55260_1_1) or (L_digitata_M_contig57854_1_1 and L_digitata_M_contig22593_2_1) or (L_digitata_M_contig25647_2_2) or (L_digitata_M_contig55623_1_1) or (L_digitata_M_contig55260_1_1) or (L_digitata_M_contig136409_2_1) or (L_digitata_M_contig55260_1_1 and L_digitata_M_contig19013_1_1) or (L_digitata_M_contig58153_2_1) or (L_digitata_M_contig9006_1_1) or (L_digitata_M_contig1367_1_1) or (L_digitata_M_contig12529_1_1) or (L_digitata_M_contig3406_1_1) or (L_digitata_M_contig37109_1_1) or (L_digitata_M_contig18245_1_1) or (L_digitata_M_contig1492_3_6) or (L_digitata_M_contig11767_1_1) or (L_digitata_M_contig27998_1_1) or (L_digitata_M_contig48687_2_1) or (L_digitata_M_contig148042_1_1) | -

Genes: L_digitata_M_contig99442_1_1, L_digitata_M_contig26560_1_1, L_digitata_M_contig18816_1_1, L_digitata_M_contig25647_2_2, L_digitata_M_contig55623_1_1, L_digitata_M_contig19013_1_1, L_digitata_M_contig55260_1_1, L_digitata_M_contig136409_2_1, L_digitata_M_contig54314_2_1, L_digitata_M_contig11064_2_1, L_digitata_M_contig21426_1_1, L_digitata_M_contig39709_2_1, L_digitata_M_contig31571_3_1, L_digitata_M_contig104870_1_1, L_digitata_M_contig57854_1_1, L_digitata_M_contig56958_2_1, L_digitata_M_contig22593_2_1, L_digitata_M_contig58153_2_1, L_digitata_M_contig9006_1_1, L_digitata_M_contig1367_1_1, L_digitata_M_contig12529_1_1, L_digitata_M_contig3406_1_1, L_digitata_M_contig37109_1_1, L_digitata_M_contig18245_1_1, L_digitata_M_contig1492_3_6, L_digitata_M_contig11767_1_1, L_digitata_M_contig27998_1_1, L_digitata_M_contig48687_2_1, L_digitata_M_contig148042_1_1, L_digitata_M_contig86679_1_1, L_digitata_M_contig36368_1_1, L_digitata_M_contig10389_1_1, L_digitata_M_contig78756_1_1, L_digitata_M_contig38713_2_1, L_digitata_M_contig26783_1_1, L_digitata_M_contig1868_6_1, L_digitata_M_contig75817_1_1, L_digitata_M_contig88514_1_1, L_digitata_M_contig35239_1_1, L_digitata_M_contig788_1_1, L_digitata_M_contig18630_1_1, L_digitata_M_contig6276_1_1, L_digitata_M_contig18796_2_1, L_digitata_M_contig7173_5_1, L_digitata_M_contig2805_5_2, L_digitata_M_contig11651_1_1, L_digitata_M_contig24211_2_1, L_digitata_M_contig27594_1_1, L_digitata_M_contig6782_6_1, L_digitata_M_contig14216_1_1, L_digitata_M_contig12499_1_1, L_digitata_M_contig16787_1_2, L_digitata_M_contig52053_1_1, L_digitata_M_contig38713_1_1, L_digitata_M_contig17622_1_1, L_digitata_M_contig10389_3_1, L_digitata_M_contig36634_2_1, L_digitata_M_contig11021_4_1, L_digitata_M_contig437_2_2, L_digitata_M_contig24211_5_2

Subsystem: triacylglycerol degradation